Taurine and hypotaurine metabolism - Nocardia huaxiensis
KEGG pathway nhu00430
Organism: Nocardia huaxiensis (Prokaryotes > Bacteria > Actinomycetota > Nocardia)
Projected from a reference pathway through KEGG orthologs, so not all of it need apply to this organism.
Class: Metabolism > Metabolism of other amino acids

Phosphate acetyltransferase-acetate kinase pathway, acetyl-CoA => acetate (module M00579, complete in this genome):
1. Acetyl-CoA <=> Acetyl phosphate. Acetyl-CoA + Orthophosphate <=> CoA + Acetyl phosphate (R00230, EC 2.3.1.8). Catalysed by phosphate acetyltransferase: pta (H0264_37570).
2. Acetyl phosphate <=> Acetate. ATP + Acetate <=> ADP + Acetyl phosphate (R00315, EC 2.7.2.1). Catalysed by acetate kinase: H0264_37565.

Further reactions:
  L-Cysteate => Taurine. L-Cysteate <=> Taurine + CO2 (R01682, EC 4.1.1.15). Catalysed by glutamate decarboxylase: H0264_04305.
  2-Oxoglutarate + Taurine => L-Glutamate + Sulfoacetaldehyde. Taurine + 2-Oxoglutarate <=> Sulfoacetaldehyde + L-Glutamate (R01684, EC 2.6.1.55). Catalysed by taurine---2-oxoglutarate transaminase: H0264_31805.
  L-Glutamate => 2-Oxoglutarate. L-Glutamate + NAD+ + H2O <=> 2-Oxoglutarate + Ammonia + NADH + H+ (R00243, EC 1.4.1.2). Catalysed by glutamate dehydrogenase: H0264_35095.
  Taurine => 5-L-Glutamyl-taurine. (5-L-Glutamyl)-peptide + Taurine <=> Peptide + 5-L-Glutamyl-taurine (R01687, EC 2.3.2.2). Catalysed by gamma-glutamyltranspeptidase / glutathione hydrolase: H0264_27460.
  L-Alanine <=> Pyruvate. L-Alanine + NAD+ + H2O <=> Pyruvate + Ammonia + NADH + H+ (R00396, EC 1.4.1.1). Catalysed by alanine dehydrogenase: ald (H0264_15385), ald (H0264_23615).
  3-Sulfino-L-alanine => Hypotaurine. 3-Sulfino-L-alanine <=> Hypotaurine + CO2 (R02466, EC 4.1.1.15). Catalysed by glutamate decarboxylase: H0264_04305.

Modules complete in this genome:
  Phosphate acetyltransferase-acetate kinase pathway, acetyl-CoA => acetate (M00579)
